MapMan bin: Cell cycle organisation > organellar DNA replication > DNA recombination > recombination mediator (Whirly)
Species: Tarenaya hassleriana
Database: MapMan bin assignment (PLAZA 5.0)
Identifier: 13.5.7.1
Parent bin: Cell cycle organisation > organellar DNA replication > DNA recombination

Genes assigned to this bin (3):
- THA.LOC104805139
- THA.LOC104810324
- THA.LOC104822102
